Organism: Vigna unguiculata

Inferred computationally, by protein orthology, from the curated rice pathway; names of forms and residue numbers follow that pathway's proteins.

Steps:

Reaction 1: homogalacturonan + UDP-xyl => xylogalacturonan + UDP
Equation: homogalacturonan + UDP-Xyl => xylogalacturonan + UDP
Compartment: Golgi lumen
Enzyme or catalyst: Homologues of XGD like (LOC_Os07g09050), UDP-xylosyltransferase activity
Where:
  UDP-Xyl = UDP-alpha-D-xylose(2-)
  Homologues of XGD like (LOC_Os07g09050) = any of Vigun01g167500.v1.2, Vigun07g064600.v1.2, Vigun09g114200.v1.2

Genes (3): Vigun01g167500.v1.2, Vigun07g064600.v1.2, Vigun09g114200.v1.2

Name of the pathway: Xylogalacturonan biosynthesis
Plant Reactome R-VUN-5655010; GO: xylogalacturonan metabolic process (GO:0010398)

Part of: Carbohydrate metabolism